tyrosine degradation I

Organism: Humulus lupulus
Source: Plant Reactome R-HLH-1119506

Inferred computationally, by protein orthology, from the curated rice pathway; names of forms and residue numbers follow that pathway's proteins.

Part of: Amino acid catabolism

Steps in order:

Reaction 1: Conversion of HPP to HGTA
Reaction: HPP + O2 => CO2 + HGTA
Location: cytosol
Catalysed by: Homologues of 4-hydroxylphenyl pyruvate dehydrogenase/glyoxalase family protein, 4-hydroxyphenylpyruvate dioxygenase activity (EC 1.13.11.27)
Where:
  HPP = 3-(4-hydroxyphenyl)pyruvate
  HGTA = homogentisate
  Homologues of 4-hydroxylphenyl pyruvate dehydrogenase/glyoxalase family protein = any of HUMLU_hap_004096F_004.g1.t1, HUMLU_hap_004096F_002.g1.t1, HUMLU_hap_002808F_002.g1.t1, HUMLU_hap_005205F_004.g1.t1, HUMLU_hap_002912F_003.g1.t1, HUMLU_hap_008234F.g1.t1
Leads to: step 2
Leads on, in another pathway, to: Conversion of HGTA to MPBQ (in Vitamin E biosynthesis)

Reaction 2: Homogentisate 1,2-dioxygenase
Reaction: O2 + HGTA => 4MAA
Location: cytosol
Catalysed by: HUMLU_hap_000210F_004.g1.t1, homogentisate 1,2-dioxygenase activity (EC 1.13.11.5)
Where:
  4MAA = 4-maleylacetoacetate
Leads to: step 3

Reaction 3: Maleylacetoacetate isomerase
Reaction: 4MAA => 4FAA
Location: cytosol
Catalysed by: Homologues of glutathione S-transferase / maleylacetoacetate isomerase, maleylacetoacetate isomerase activity (EC 5.2.1.2)
Where:
  4FAA = 4-fumarylacetoacetate(2-)
  Homologues of glutathione S-transferase / maleylacetoacetate isomerase = any of HUMLU_hap_002357F.g7.t1, HUMLU_hap_002357F.g6.t1
Leads to: step 4

Reaction 4: Fumarylacetoacetase
Reaction: H2O + 4FAA => fumarate + ACA
Location: mitochondrion
Catalysed by: Homologues of fumarylacetoacetase, fumarylacetoacetase activity (EC 3.7.1.2)
Where:
  fumarate = fumaric acid
  ACA = acetoacetic acid
  Homologues of fumarylacetoacetase = any of HUMLU_hap_000581F_004.g1.t1, HUMLU_hap_000581F_002.g3.t1

Participating genes (11): HUMLU_hap_000210F_004.g1.t1, HUMLU_hap_000581F_002.g3.t1, HUMLU_hap_000581F_004.g1.t1, HUMLU_hap_002357F.g6.t1, HUMLU_hap_002357F.g7.t1, HUMLU_hap_002808F_002.g1.t1, HUMLU_hap_002912F_003.g1.t1, HUMLU_hap_004096F_002.g1.t1, HUMLU_hap_004096F_004.g1.t1, HUMLU_hap_005205F_004.g1.t1, HUMLU_hap_008234F.g1.t1